Pathway: Polycomb repressive complex - Galendromus occidentalis (western predatory mite)
KEGG pathway goe03083
Organism: Galendromus occidentalis (western predatory mite) (Eukaryotes > Animals > other Arthropods > Chelicerates)
Genes are placed on KEGG's reference pathway by orthology. The organism may not use every step.
Class: Genetic Information Processing > Chromosome

[Genes]
* 100908755: histone-lysine N-methyltransferase EZH2 [K11430; EC 2.1.1.356]
* 100897210: polycomb protein eed [K11462]
* Su(z)12 (100906641): polycomb protein Suz12 [K11463]
* Caf1-55 (100898853): probable histone-binding protein Caf1 [K10752]
* caly (100901499): ubiquitin carboxyl-terminal hydrolase BAP1 [K08588; EC 3.4.19.12]
* sxc (100906916): UDP-N-acetylglucosamine--peptide N-acetylglucosaminyltransferase 110 kDa subunit [K09667; EC 2.4.1.255]
* Hcf (100904866): host cell factor [K14966]
* 100909133: transcription factor YY2 [K09201]
* 100900916: forkhead box protein K2-like [K09404]
* 100904670: forkhead box protein K1 [K09404]
* Sce (100907201): E3 ubiquitin-protein ligase RING2-A [K10695; EC 2.3.2.27]
* eff (100904748): ubiquitin-conjugating enzyme E2-17 kDa isoform X2 [K06689; EC 2.3.2.23]
* Usp16-45 (100905399): ubiquitin carboxyl-terminal hydrolase 16 [K11844; EC 3.4.19.12]
* RYBP (100902874): YY1-associated factor 2 [K11468]
* Kdm2 (100899857): lysine-specific demethylase 2B [K10276; EC 1.14.11.27]
* 100899750: suppressor of kinetochore protein 1-like [K03094]
* 100903520: S-phase kinase-associated protein 1-like [K03094]
* 100905589: S-phase kinase-associated protein 1-like [K03094]
* 100905879: S-phase kinase-associated protein 1-like [K03094]
* SkpA (100908917): S-phase kinase-associated protein 1 [K03094]
* Usp7 (100898046): ubiquitin carboxyl-terminal hydrolase 7 [K11838; EC 3.4.19.12]
* l(3)73Ah (100901351): polycomb group RING finger protein 3 [K11488]
* 100908233: casein kinase II subunit beta [K03115]
* 100908375: casein kinase II subunit beta [K03115]
* wap (100897639): DDB1- and CUL4-associated factor 7 [K11805]
* nej (100909321): CREB-binding protein [K04498; EC 2.3.1.48]
* Dp (100908588): transcription factor Dp-1 [K04683]
* 100901750: protein max [K04453]
* 100899286: chromobox protein homolog 1 isoform X1 [K11586]
* wds (100904637): WD repeat-containing protein 5 [K14963]
* HDAC1 (100901873): probable histone deacetylase 1-B [K06067; EC 3.5.1.98]
* 100897620
